UDP-α-D-galacturonate biosynthesis I (from UDP-D-glucuronate)

Organism: Zea mays CML52
Source: MaizeGDB_E2P2_CML52 E2P2 pathway table (computationally predicted pathway/genome database)

Steps:
1. UDP-α-D-glucuronate => UDP-α-D-galacturonate (EC 5.1.3.6; UDP-GLUCURONATE-4-EPIMERASE-RXN)
   enzyme: UDP-glucuronate 4-epimerase, encoded by Zm00019ab011300, Zm00019ab035740, Zm00019ab053730, Zm00019ab165090, Zm00019ab182530, Zm00019ab247190, Zm00019ab267560, Zm00019ab275500, Zm00019ab305930, Zm00019ab361700, Zm00019ab384970, Zm00019ab403300, Zm00019ab431470

Genes (13): Zm00019ab011300, Zm00019ab035740, Zm00019ab053730, Zm00019ab165090, Zm00019ab182530, Zm00019ab247190, Zm00019ab267560, Zm00019ab275500, Zm00019ab305930, Zm00019ab361700, Zm00019ab384970, Zm00019ab403300, Zm00019ab431470

Identifier: PWY-4861
Synonyms: UDP-galacturonic acid biosynthesis; UDP-GalA biosynthesis; UDP-D-galacturonate biosynthesis I (from UDP-D-glucuronate)
Pathway class: UDP-sugar Biosynthesis
Evidence in the reference record: computational

Summary (from the reference record of this pathway):
General Information: Galacturonate (GalA) is a major sugar residue of plant polysaccharides and a minor component of some plant arabinogalactan proteins [PMID 8727785]. GalA is also found in various cell-surface polysaccharides of different Gram-negative and Gram-positive bacteria (for review, see [PMID 15563616]). The incorporation of GalA into those polysaccharides is performed by transfer of the GalA residue from its activated nucleotide-sugar form: UDP-α-D-galacturonate (UDP-GalA). This nucleotide sugar is formed through the conversion of UDP-α-D-glucuronate (UDP-GlcA) to UDP-GalA by a nucleotide-sugar 4-epimerase. For some plants, the UDP-α-D-glucuronate biosynthesis (from myo-inositol) leading to the formation of UDP-GlcA from myo-inositol was shown to be a major source of UDP-GalA. However, myo-inositol is not always a quantitatively important source of carbon for cell wall uronide and pentose units.
